Urea cycle in Olegusella massiliensis DSM 101849
Subsystem of AGORA2 Olegusella massiliensis DSM 101849, a genome-scale metabolic model of Olegusella massiliensis DSM 101849, version 2.01. It holds 3 reactions and 3 genes.
Reactions are grouped by the subsystem they have in other AGORA2 strains.

1. Acetylornithine deacetylase, reversible (ACODAr), EC 3.5.1.14, 3.5.1.16
   N(2)-acetyl-L-ornithine + H2O ⇌ Acetate + Ornithine  (cytoplasm)
   Genes: BN4314_RS06435 or BN4314_RS06425
   MetaNetX MNXR30607

2. ornithine carbamoyltransferase (OCBT), EC 2.1.3.3
   Carbamoyl phosphate + Ornithine ⇌ L-citrulline + H+ + phosphate  (cytoplasm)
   Genes: BN4314_RS07325
   MetaNetX MNXR51003

3. L-Glutamate 5-Semialdehyde Dehydratase (Spontaneous) (G5SADs)
   L-Glutamate 5-semialdehyde → 1-Pyrroline-5-carboxylate + H2O + H+  (cytoplasm)
   Rhea 28237; KEGG R03314; MetaNetX MNXR99897

Genes: BN4314_RS06435, BN4314_RS06425, BN4314_RS07325